# Cell cycle organisation > mitosis and meiosis > meiotic recombination > meiotic crossover > FIGL1-FLIP meiotic crossover regulator complex > ATPase component FIGL1

Organism: Chlamydomonas reinhardtii
Source: MapMan bin assignment (PLAZA 5.0)

Genes assigned to this bin (1):
- CHLRE_01g022000v5 (uncharacterized protein)

Identifier: 13.3.5.5.5.1
Parent bin: Cell cycle organisation > mitosis and meiosis > meiotic recombination > meiotic crossover > FIGL1-FLIP meiotic crossover regulator complex
